Cell wall polysaccharide biosynthesis in Gordonia soli NBRC 108243

Class: Cell wall biogenesis. Proteins placed by automatic annotation (unreviewed entries).

Other members. Genes: aftA (GS4_44_00090, M0QS69)
